IMP biosynthesis via de novo pathway in Sphingomonas aerolata

Class: Purine metabolism. Proteins placed by automatic annotation (unreviewed entries).

Sub-pathway: IMP from 5-formamido-1-(5-phospho-D-ribosyl)imidazole-4-carboxamide
Step 1 of 1: IMP cyclohydrolase (EC 3.5.4.10); phosphoribosylaminoimidazolecarboxamide formyltransferase (EC 2.1.2.3). Genes: purH (C8J24_1346, A0A2T4YVU4)
  IMP + H2O = 5-formamido-1-(5-phospho-D-ribosyl)imidazole-4-carboxamide [RHEA:18445]
  (6R)-10-formyltetrahydrofolate + 5-amino-1-(5-phospho-beta-D-ribosyl)imidazole-4-carboxamide = 5-formamido-1-(5-phospho-D-ribosyl)imidazole-4-carboxamide + (6S)-5,6,7,8-tetrahydrofolate [RHEA:22192]

Sub-pathway: N(1)-(5-phospho-D-ribosyl)glycinamide from 5-phospho-alpha-D-ribose 1-diphosphate
Step 1 of 2: amidophosphoribosyltransferase (EC 2.4.2.14). Genes: purF (C8J24_3021, A0A2T4YN31)
  5-phospho-beta-D-ribosylamine + L-glutamate + diphosphate = 5-phospho-alpha-D-ribose 1-diphosphate + L-glutamine + H2O [RHEA:14905]
Step 2 of 2: phosphoribosylamine--glycine ligase (EC 6.3.4.13). Genes: purD (C8J24_0978, A0A2T4YUV4)
  5-phospho-beta-D-ribosylamine + glycine + ATP = N(1)-(5-phospho-beta-D-ribosyl)glycinamide + ADP + phosphate + H(+) [RHEA:17453]

Sub-pathway: N(2)-formyl-N(1)-(5-phospho-D-ribosyl)glycinamide from N(1)-(5-phospho-D-ribosyl)glycinamide (10-formyl THF route)
Step 1 of 1: phosphoribosylglycinamide formyltransferase 1 (EC 2.1.2.2). Genes: purN (C8J24_3088, A0A2T4YN85)
  N(1)-(5-phospho-beta-D-ribosyl)glycinamide + (6R)-10-formyltetrahydrofolate = N(2)-formyl-N(1)-(5-phospho-beta-D-ribosyl)glycinamide + (6S)-5,6,7,8-tetrahydrofolate + H(+) [RHEA:15053]

Sub-pathway: 5-amino-1-(5-phospho-D-ribosyl)imidazole from N(2)-formyl-N(1)-(5-phospho-D-ribosyl)glycinamide
Step 1 of 2: phosphoribosylformylglycinamidine synthase (EC 6.3.5.3). Genes: purS (C8J24_0148, A0A2T4YSJ1), purL (C8J24_0351, A0A2T4YT35)
  N(2)-formyl-N(1)-(5-phospho-beta-D-ribosyl)glycinamide + L-glutamine + ATP + H2O = 2-formamido-N(1)-(5-O-phospho-beta-D-ribosyl)acetamidine + L-glutamate + ADP + phosphate + H(+) [RHEA:17129]
Step 1 of 2: phosphoribosylformylglycinamidine synthase (EC 6.3.5.3); glutaminase (EC 3.5.1.2). Genes: purQ (C8J24_0149, A0A2T4YSJ9)
  N(2)-formyl-N(1)-(5-phospho-beta-D-ribosyl)glycinamide + L-glutamine + ATP + H2O = 2-formamido-N(1)-(5-O-phospho-beta-D-ribosyl)acetamidine + L-glutamate + ADP + phosphate + H(+) [RHEA:17129]
  L-glutamine + H2O = L-glutamate + NH4(+) [RHEA:15889]
Step 2 of 2: phosphoribosylformylglycinamidine cyclo-ligase (EC 6.3.3.1). Genes: purM (C8J24_3087, A0A2T4YN94)
  2-formamido-N(1)-(5-O-phospho-beta-D-ribosyl)acetamidine + ATP = 5-amino-1-(5-phospho-beta-D-ribosyl)imidazole + ADP + phosphate + H(+) [RHEA:23032]

Sub-pathway: 5-amino-1-(5-phospho-D-ribosyl)imidazole-4-carboxylate from 5-amino-1-(5-phospho-D-ribosyl)imidazole (N5-CAIR route)
Step 1 of 2: 5-(carboxyamino)imidazole ribonucleotide synthase (EC 6.3.4.18). Genes: purK (C8J24_1642, A0A2T4YPI6)
  5-amino-1-(5-phospho-beta-D-ribosyl)imidazole + hydrogencarbonate + ATP = 5-carboxyamino-1-(5-phospho-D-ribosyl)imidazole + ADP + phosphate + 2 H(+) [RHEA:19317]
Step 2 of 2: 5-(carboxyamino)imidazole ribonucleotide mutase (EC 5.4.99.18). Genes: purE (C8J24_1641, A0A2T4YPH7)
  5-carboxyamino-1-(5-phospho-D-ribosyl)imidazole + H(+) = 5-amino-1-(5-phospho-D-ribosyl)imidazole-4-carboxylate [RHEA:13193]

Sub-pathway: 5-amino-1-(5-phospho-D-ribosyl)imidazole-4-carboxamide from 5-amino-1-(5-phospho-D-ribosyl)imidazole-4-carboxylate
Step 1 of 2: phosphoribosylaminoimidazolesuccinocarboxamide synthase (EC 6.3.2.6). Genes: purC (C8J24_0147, A0A2T4YSL6)
  5-amino-1-(5-phospho-D-ribosyl)imidazole-4-carboxylate + L-aspartate + ATP = (2S)-2-[5-amino-1-(5-phospho-beta-D-ribosyl)imidazole-4-carboxamido]succinate + ADP + phosphate + 2 H(+) [RHEA:22628]
Step 2 of 2: adenylosuccinate lyase (EC 4.3.2.2). Genes: C8J24_2127 (A0A2T4YQV7)
  N(6)-(1,2-dicarboxyethyl)-AMP = fumarate + AMP [RHEA:16853]
  (2S)-2-[5-amino-1-(5-phospho-beta-D-ribosyl)imidazole-4-carboxamido]succinate = 5-amino-1-(5-phospho-beta-D-ribosyl)imidazole-4-carboxamide + fumarate [RHEA:23920]
